# Glycosphingolipid biosynthesis - globo and isoglobo series - Xenopus tropicalis (tropical clawed frog)
KEGG pathway xtr00603
Organism: Xenopus tropicalis (tropical clawed frog) (Eukaryotes > Animals > Amphibians > Anura)
Genes are placed on KEGG's reference pathway by orthology. The organism may not use every step.
Class: Metabolism > Glycan biosynthesis and metabolism

Reactions:
* Lactosylceramide => Globotriaosylceramide. UDP-D-galactose + Lactosylceramide <=> UDP + Globotriaosylceramide (R05960, EC 2.4.1.228). Catalysed by lactosylceramide 4-alpha-galactosyltransferase: a4galt (100495236).
* Globotriaosylceramide => Lactosylceramide. H2O + Globotriaosylceramide <=> D-Galactose + Lactosylceramide (R05961, EC 3.2.1.22). Catalysed by alpha-galactosidase: gla (100145767).
* Globoside => Globotriaosylceramide. H2O + Globoside <=> N-Acetyl-D-galactosamine + Globotriaosylceramide (R05963, EC 3.2.1.52). Catalysed by hexosaminidase: hexb (100145770).
* Globoside => Galactosylgloboside. UDP-D-galactose + Globoside <=> UDP + Galactosylgloboside (R05964, EC 2.4.1.-). Catalysed by beta-1,3-galactosyltransferase 5: b3galt5.3 (100493669), b3galt5l (100493833), b3galt5 (100494507), b3galt5.2 (100494668), b3galt5.4 (100494986), b3galt5.5 (100495133), b3galt5.6 (116408582).
* (Gal)4 (GalNAc)1 (Glc)1 (GlcNAc)1 (Cer)1 => (Gal)4 (GalNAc)1 (Glc)1 (GlcNAc)1 (LFuc)1 (Cer)1. GDP-L-fucose + G00103 <=> GDP + G00104 (R05904, EC 2.4.1.152). Catalysed by 4-galactosyl-N-acetylglucosaminide 3-alpha-L-fucosyltransferase: fut9 (548391).
* Galactosylgloboside => Monosialylgalactosylgloboside. CMP-N-acetylneuraminate + Galactosylgloboside <=> CMP + Monosialylgalactosylgloboside (R05967, EC 2.4.3.2). Catalysed by beta-galactoside alpha-2,3-sialyltransferase (sialyltransferase 4A): st3gal1 (100329190); beta-galactoside alpha-2,3-sialyltransferase (sialyltransferase 4B): st3gal2 (100492150).
* Monosialylgalactosylgloboside => V3(NeuAc)2-Gb5Cer. Monosialylgalactosylgloboside + CMP-N-acetylneuraminate <=> V3(NeuAc)2-Gb5Cer + CMP (R13175, EC 2.4.3.8). Catalysed by alpha-N-acetylneuraminate alpha-2,8-sialyltransferase (sialyltransferase 8A): st8sia1 (444887).
* Galactosylgloboside => Globo-H. GDP-L-fucose + Galactosylgloboside <=> GDP + Globo-H (R05968, EC 2.4.1.69). Catalysed by galactoside 2-L-fucosyltransferase 1/2: 100487812, fut2 (100493351), 100497569, fut1 (447958).
* Globo-H => Globo-A. Globo-H + UDP-N-acetyl-D-galactosamine <=> Globo-A + UDP (R13171, EC 2.4.1.40). Catalysed by histo-blood group ABO system transferase: 100488200, 100491571, 100491742, 100491908, 100492744, 100492907, abo.4 (100497509), 101734865, 116406760, abo.3 (549437), abo.2 (549858), abo (550054).
* Globo-H => Globo-B. Globo-H + UDP-D-galactose <=> Globo-B + UDP (R13172, EC 2.4.1.37). Catalysed by histo-blood group ABO system transferase: 100488200, 100491571, 100491742, 100491908, 100492744, 100492907, abo.4, 101734865, 116406760, abo.3, abo.2, abo.
* Forssman antigen => Globoside. H2O + Forssman antigen <=> N-Acetyl-D-galactosamine + Globoside (R05966, EC 3.2.1.49). Catalysed by alpha-N-acetylgalactosaminidase: naga (779501).
* Globoside => IV4-alpha-Gal-Gb4Cer. UDP-D-galactose + Globoside <=> UDP + IV4-alpha-Gal-Gb4Cer (R11376, EC 2.4.1.228). Catalysed by lactosylceramide 4-alpha-galactosyltransferase: a4galt.
* NORint => NOR2 antigen. UDP-D-galactose + NORint <=> UDP + NOR2 antigen (R11377, EC 2.4.1.228). Catalysed by lactosylceramide 4-alpha-galactosyltransferase: a4galt.
